MapMan bin: Protein biosynthesis > organelle machinery > mitochondrial ribosome > large ribosomal subunit proteome > component mtRPL1
Species: Eucalyptus grandis
Database: MapMan bin assignment (PLAZA 5.0)
Identifier: 17.7.1.1.1
Parent bin: Protein biosynthesis > organelle machinery > mitochondrial ribosome > large ribosomal subunit proteome

Genes assigned to this bin (1):
- LOC104425006 (50S ribosomal protein L1)
